Organism: Leishmania major. Proteins placed by automatic annotation (unreviewed entries).

Other members. Genes: LMJF_03_0680 (E9ACL3)

Pathway: protoporphyrin-IX biosynthesis (porphyrin-containing compound metabolism) in Leishmania major.
